Organism: Oryza sativa Kitaake
Source: MapMan bin assignment (PLAZA 5.0)

Genes assigned to this bin (1):
- OsKitaake03g321200

MapMan bin: RNA processing > RNA 3'-end processing > mRNA polyadenylation > Cleavage and Polyadenylation Specificity Factor (CPSF) complex > component Fip1
Identifier: 16.3.1.2.6
Parent bin: RNA processing > RNA 3'-end processing > mRNA polyadenylation > Cleavage and Polyadenylation Specificity Factor (CPSF) complex
